Organism: Beta vulgaris
Source: MapMan bin assignment (PLAZA 5.0)

Phosphoenolpyruvate (PEP) carboxylase activity (5):
EL10Ac9g20939, EL10Ac3g05012, EL10Ac4g09069, EL10Ac4g08333, EL10Ac6g14528

NAD-dependent malate dehydrogenase (2):
EL10Ac3g05006 EL10Ac1g00814

MapMan bin: Photosynthesis > CAM/C4 photosynthesis
Identifier: 1.4
Parent bin: Photosynthesis
Child terms with annotated genes: Photosynthesis > CAM/C4 photosynthesis > phosphoenolpyruvate (PEP) carboxylase activity (5); Photosynthesis > CAM/C4 photosynthesis > NAD-dependent malate dehydrogenase (2)
